A KEGG organism pathway
Organism: Kluyvera ascorbata (Prokaryotes > Bacteria > Enterobacteria > Kluyvera)
Derived from the reference map by orthology, which does not show that the pathway is active here.

## Reaction sequence 1 (genes listed for only part of it)
(1) L-Glutamate => 4-Aminobutanoate. Reaction R00261. No gene is listed for this step.
(2) 4-Aminobutanoate <=> Succinate semialdehyde. 4-Aminobutanoate + 2-Oxoglutarate <=> Succinate semialdehyde + L-Glutamate (R01648, EC 2.6.1.19). Catalysed by 4-aminobutyrate aminotransferase: KATP_02780.
(3) Succinate semialdehyde => Succinate. Succinate semialdehyde + NAD+ + H2O <=> Succinate + NADH + H+ (R00713, EC 1.2.1.16, 1.2.1.24). Catalysed by succinate-semialdehyde dehydrogenase / glutarate-semialdehyde dehydrogenase: KATP_04700, KATP_39420; succinate-semialdehyde dehydrogenase: KATP_22970. Alternatively: Succinate semialdehyde + NADP+ + H2O <=> Succinate + NADPH + H+ (R00714, EC 1.2.1.16, 1.2.1.79). Catalysed by succinate-semialdehyde dehydrogenase / glutarate-semialdehyde dehydrogenase: KATP_04700, KATP_39420; succinate-semialdehyde dehydrogenase: KATP_22970.

## Further reactions
* L-Glutamate <=> Ammonia + 2-Oxoglutarate. L-Glutamate + NADP+ + H2O <=> 2-Oxoglutarate + Ammonia + NADPH + H+ (R00248, EC 1.4.1.13, 1.4.1.4). Catalysed by glutamate dehydrogenase (NADP+): KATP_26040; glutamate synthase (NADPH) large chain: gltB (KATP_04850); glutamate synthase (NADPH) small chain: KATP_04840.
* L-Glutamine + 2-Oxoglutarate => L-Glutamate. 2 L-Glutamate + NADP+ <=> L-Glutamine + 2-Oxoglutarate + NADPH + H+ (R00114, EC 1.4.1.13). Catalysed by glutamate synthase (NADPH) large chain: gltB; glutamate synthase (NADPH) small chain: KATP_04840.
* L-Glutamate => L-Glutamine. ATP + L-Glutamate + Ammonia <=> ADP + Orthophosphate + L-Glutamine (R00253, EC 6.3.1.2). Catalysed by glutamine synthetase: glnA (KATP_44760).
* L-Glutamine => Ammonia + L-Glutamate. L-Glutamine + H2O <=> L-Glutamate + Ammonia (R00256, EC 3.5.1.2, 6.3.5.5). Catalysed by glutaminase: glsA (KATP_22960); carbamoyl-phosphate synthase large subunit: carB (KATP_38430); carbamoyl-phosphate synthase small subunit: carA (KATP_38440).
* L-Glutamine => Carbamoyl phosphate. 2 ATP + L-Glutamine + HCO3- + H2O <=> 2 ADP + Orthophosphate + L-Glutamate + Carbamoyl phosphate (R00575, EC 6.3.5.5). Catalysed by carbamoyl-phosphate synthase large subunit: carB; carbamoyl-phosphate synthase small subunit: carA.
* 2-Oxoglutaramate => 2-Oxoglutarate. 2-Oxoglutaramate + H2O <=> 2-Oxoglutarate + Ammonia (R00269, EC 3.5.1.3). Catalysed by omega-amidase: KATP_36620.
* L-Glutamine => D-Glucosamine 6-phosphate. L-Glutamine + D-Fructose 6-phosphate <=> L-Glutamate + D-Glucosamine 6-phosphate (R00768, EC 2.6.1.16). Catalysed by glutamine---fructose-6-phosphate transaminase (isomerizing): glmS (KATP_45160).
* L-Glutamine => 5-Phosphoribosylamine. 5-Phosphoribosylamine + Diphosphate + L-Glutamate <=> L-Glutamine + 5-Phospho-alpha-D-ribose 1-diphosphate + H2O (R01072, EC 2.4.2.14). Catalysed by amidophosphoribosyltransferase: purF (KATP_13600).
* (S)-1-Pyrroline-5-carboxylate <=> L-Glutamate. (S)-1-Pyrroline-5-carboxylate + NAD+ + 2 H2O <=> L-Glutamate + NADH + H+ (R00707, EC 1.2.1.88). Catalysed by RHH-type transcriptional regulator, proline utilization regulon repressor / proline dehydrogenase / delta 1-pyrroline-5-carboxylate dehydrogenase: putA (KATP_28890).
* (S)-1-Pyrroline-5-carboxylate <=> L-Glutamate. (S)-1-Pyrroline-5-carboxylate + NADP+ + 2 H2O <=> L-Glutamate + NADPH + H+ (R00708, EC 1.2.1.88). Catalysed by RHH-type transcriptional regulator, proline utilization regulon repressor / proline dehydrogenase / delta 1-pyrroline-5-carboxylate dehydrogenase: putA.
* L-Alanine <=> Pyruvate. L-Alanine + 2-Oxoglutarate <=> Pyruvate + L-Glutamate (R00258, EC 2.6.1.2). Catalysed by alanine-synthesizing transaminase: KATP_13830.
* 2-Oxosuccinamate => Oxaloacetate. 2-Oxosuccinamate + H2O <=> Oxaloacetate + Ammonia (R00348, EC 3.5.1.3). Catalysed by omega-amidase: KATP_36620.
* L-Aspartate <=> Oxaloacetate. L-Aspartate + 2-Oxoglutarate <=> Oxaloacetate + L-Glutamate (R00355, EC 2.6.1.1). Catalysed by aspartate aminotransferase: KATP_29810.
* L-Aspartate => Oxaloacetate. L-Aspartate + H2O + Oxygen <=> Oxaloacetate + Ammonia + Hydrogen peroxide (R00357, EC 1.4.3.16). Catalysed by L-aspartate oxidase: KATP_10970.
* L-Aspartate => L-Asparagine. ATP + L-Aspartate + Ammonia <=> AMP + Diphosphate + L-Asparagine (R00483, EC 6.3.1.1). Catalysed by aspartate--ammonia ligase: asnA (KATP_45000).
* L-Asparagine => L-Aspartate. L-Asparagine + H2O <=> L-Aspartate + Ammonia (R00485, EC 3.5.1.1). Catalysed by L-asparaginase: ansA (KATP_26760); L-asparaginase / beta-aspartyl-peptidase: KATP_30780.
* L-Aspartate => Fumarate. L-Aspartate <=> Fumarate + Ammonia (R00490, EC 4.3.1.1). Catalysed by aspartate ammonia-lyase: KATP_41380.
* L-Aspartate <=> D-Aspartate (R00491, EC 5.1.1.13). Catalysed by aspartate racemase: KATP_41020.
* L-Aspartate <=> L-Asparagine. ATP + L-Aspartate + L-Glutamine + H2O <=> AMP + Diphosphate + L-Asparagine + L-Glutamate (R00578, EC 6.3.5.4). Catalysed by asparagine synthase (glutamine-hydrolysing): asnB (KATP_32090).
* L-Aspartate => N6-(1,2-Dicarboxyethyl)-AMP. GTP + IMP + L-Aspartate <=> GDP + Orthophosphate + N6-(1,2-Dicarboxyethyl)-AMP (R01135, EC 6.3.4.4). Catalysed by adenylosuccinate synthase: purA (KATP_41060).
* N6-(1,2-Dicarboxyethyl)-AMP => Fumarate. N6-(1,2-Dicarboxyethyl)-AMP <=> Fumarate + AMP (R01083, EC 4.3.2.2). Catalysed by adenylosuccinate lyase: KATP_27480.
* L-Aspartate => N-Carbamoyl-L-aspartate. Carbamoyl phosphate + L-Aspartate <=> Orthophosphate + N-Carbamoyl-L-aspartate (R01397, EC 2.1.3.2). Catalysed by aspartate carbamoyltransferase catalytic subunit: pyrB (KATP_40200); aspartate carbamoyltransferase regulatory subunit: pyrI (KATP_40210).
* L-Aspartate => N-(L-Arginino)succinate. ATP + L-Citrulline + L-Aspartate <=> AMP + Diphosphate + N-(L-Arginino)succinate (R01954, EC 6.3.4.5). Catalysed by argininosuccinate synthase: argG (KATP_05230).
* N-(L-Arginino)succinate => Fumarate. N-(L-Arginino)succinate <=> Fumarate + L-Arginine (R01086, EC 4.3.2.1). Catalysed by argininosuccinate lyase: argH (KATP_44020).

Name of this pathway: Alanine, aspartate and glutamate metabolism - Kluyvera ascorbata
KEGG pathway kas00250
Class: Metabolism > Amino acid metabolism
